Pathway: Citrate cycle (TCA cycle) - Candidatus Blochmanniella vafra
KEGG pathway bva00020
Organism: Candidatus Blochmanniella vafra (Prokaryotes > Bacteria > Enterobacteria > Blochmanniella)
Projected from a reference pathway through KEGG orthologs, so not all of it need apply to this organism.
Class: Metabolism > Carbohydrate metabolism

[Citrate cycle, second carbon oxidation, 2-oxoglutarate => oxaloacetate (module M00011, complete in this genome)]
1) 2-Oxoglutarate + Enzyme N6-(lipoyl)lysine => [Dihydrolipoyllysine-residue succinyltransferase] S-succinyldihydrolipoyllysine. 2-Oxoglutarate + Thiamin diphosphate <=> 3-Carboxy-1-hydroxypropyl-ThPP + CO2 (R00621, EC 1.2.4.2). Catalysed by 2-oxoglutarate dehydrogenase E1 component: sucA (BVAF_333). Then: 3-Carboxy-1-hydroxypropyl-ThPP + Enzyme N6-(lipoyl)lysine <=> [Dihydrolipoyllysine-residue succinyltransferase] S-succinyldihydrolipoyllysine + Thiamin diphosphate (R03316, EC 1.2.4.2). Catalysed by 2-oxoglutarate dehydrogenase E1 component: sucA. Alternatively: 2-Oxoglutarate + Enzyme N6-(lipoyl)lysine <=> [Dihydrolipoyllysine-residue succinyltransferase] S-succinyldihydrolipoyllysine + CO2 (R01700, EC 1.2.4.2). Catalysed by 2-oxoglutarate dehydrogenase E1 component: sucA.
2) [Dihydrolipoyllysine-residue succinyltransferase] S-succinyldihydrolipoyllysine <=> Succinyl-CoA + Enzyme N6-(dihydrolipoyl)lysine. Succinyl-CoA + Enzyme N6-(dihydrolipoyl)lysine <=> CoA + [Dihydrolipoyllysine-residue succinyltransferase] S-succinyldihydrolipoyllysine (R02570, EC 2.3.1.61). Catalysed by 2-oxoglutarate dehydrogenase E2 component (dihydrolipoamide succinyltransferase): sucB (BVAF_334).
3) Enzyme N6-(dihydrolipoyl)lysine <=> Enzyme N6-(lipoyl)lysine. Enzyme N6-(dihydrolipoyl)lysine + NAD+ <=> Enzyme N6-(lipoyl)lysine + NADH + H+ (R07618, EC 1.8.1.4). Catalysed by dihydrolipoyl dehydrogenase: lpdA (BVAF_152).
4) Succinyl-CoA <=> Succinate. ATP + Succinate + CoA <=> ADP + Orthophosphate + Succinyl-CoA (R00405, EC 6.2.1.5). Catalysed by succinyl-CoA synthetase alpha subunit: sucD (BVAF_336); succinyl-CoA synthetase beta subunit: sucC (BVAF_335).
5) Succinate <=> Fumarate. Quinone + Succinate <=> Hydroquinone + Fumarate (R02164, EC 1.3.5.1). Catalysed by succinate dehydrogenase flavoprotein subunit: sdhA (BVAF_331); succinate dehydrogenase iron-sulfur subunit: sdhB (BVAF_332); succinate dehydrogenase cytochrome b subunit: sdhC (BVAF_329); succinate dehydrogenase membrane anchor subunit: sdhD (BVAF_330).
6) Fumarate <=> (S)-Malate. (S)-Malate <=> Fumarate + H2O (R01082, EC 4.2.1.2). Catalysed by fumarate hydratase, class II: fumC (BVAF_376).
7) (S)-Malate => Oxaloacetate. (S)-Malate + Quinone <=> Oxaloacetate + Hydroquinone (R00361, EC 1.1.5.4). Catalysed by malate dehydrogenase (quinone): mqo (BVAF_530).

[Pyruvate oxidation, pyruvate => acetyl-CoA (module M00307, complete in this genome)]
1) Pyruvate + Thiamin diphosphate => 2-(alpha-Hydroxyethyl)thiamine diphosphate. Pyruvate + Thiamin diphosphate <=> 2-(alpha-Hydroxyethyl)thiamine diphosphate + CO2 (R00014, EC 1.2.4.1). Catalysed by pyruvate dehydrogenase E1 component: aceE (BVAF_154).
2) 2-(alpha-Hydroxyethyl)thiamine diphosphate + Enzyme N6-(lipoyl)lysine <=> [Dihydrolipoyllysine-residue acetyltransferase] S-acetyldihydrolipoyllysine + Thiamin diphosphate (R03270, EC 1.2.4.1). Catalysed by pyruvate dehydrogenase E1 component: aceE.
3) [Dihydrolipoyllysine-residue acetyltransferase] S-acetyldihydrolipoyllysine <=> Acetyl-CoA + Enzyme N6-(dihydrolipoyl)lysine. Acetyl-CoA + Enzyme N6-(dihydrolipoyl)lysine <=> CoA + [Dihydrolipoyllysine-residue acetyltransferase] S-acetyldihydrolipoyllysine (R02569, EC 2.3.1.12). Catalysed by pyruvate dehydrogenase E2 component (dihydrolipoyllysine-residue acetyltransferase): aceF (BVAF_153).
Alternative to steps 1-3: Pyruvate => Acetyl-CoA. Pyruvate + CoA + NAD+ <=> Acetyl-CoA + CO2 + NADH + H+ (R00209, EC 1.2.1.104). Catalysed by pyruvate dehydrogenase E1 component: aceE; dihydrolipoyl dehydrogenase: lpdA; pyruvate dehydrogenase E2 component (dihydrolipoyllysine-residue acetyltransferase): aceF.
4) Enzyme N6-(dihydrolipoyl)lysine <=> Enzyme N6-(lipoyl)lysine. Reaction R07618 (lpdA), as in step 3 of module M00011.

[Modules complete in this genome]
Citrate cycle, second carbon oxidation, 2-oxoglutarate => oxaloacetate (M00011)
Pyruvate oxidation, pyruvate => acetyl-CoA (M00307)
